Minicystis-rosea (paromita98/RECONSTRUCTION-OF-GENOME-SCALE-METABOLIC-MODEL): mycobactin biosynthesis
Organism: Minicystis rosea
6 reactions and 8 genes.

1. L-lysine,NADPH:oxygen oxidoreductase (6-hydroxylating), EC 1.14.13.59, 1.13.12.10
   O2 + NADPH + L-Lysine -> H2O + NADP + N6-Hydroxy-L-lysine  (cytosol)
   Genes: NZ_CP016211_1_10985232_10986464

2. Malonyl-CoA:[acyl-carrier-protein] S-malonyltransferase, EC 2.3.1.86
   Malonyl-CoA + ACP -> CoA + Malonyl-acyl-carrierprotein-  (cytosol)
   Genes: NZ_CP016211_1_13304001_13305551 or NZ_CP016211_1_13551650_13550145 or NZ_CP016211_1_3178756_3177104 or NZ_CP016211_1_5282130_5280631 or NZ_CP016211_1_8035431_8036960 or NZ_CP016211_1_8438867_8440465 or NZ_CP016211_1_9373393_9375018

3. myristate-[acyl-carrier-protein] ligase, EC 6.2.1.20
   ATP + ACP + Myristic acid -> H+ + AMP + PPi + Myristoyl-ACP  (cytosol)

4. laurate-[acyl-carrier-protein] ligase, EC 6.2.1.20
   ATP + ACP + ddca -> H+ + AMP + PPi + Dodecanoyl-ACP  (cytosol)

5. acyl-[acyl-carrier-protein] synthetase  (n-C10:0), EC 6.2.1.20
   ATP + ACP + Decanoate -> H+ + AMP + PPi + Decanoyl-ACP  (cytosol)

6. acyl-[acyl-carrier-protein] synthetase  (n-C8:0), EC 6.2.1.20
   ATP + ACP + octanoate -> H+ + AMP + PPi + Octanoyl-ACP  (cytosol)